# Cationic antimicrobial peptide (CAMP) resistance - Nostoc cf. commune
KEGG pathway ncf01503
Organism: Nostoc cf. commune (Prokaryotes > Bacteria > Cyanobacteriota > Nostoc)
Projected from a reference pathway through KEGG orthologs, so not all of it need apply to this organism.
Only part of this genome's gene assignments is listed here.
Class: Human Diseases > Drug resistance: antimicrobial

## Interactions and regulation (reference wiring, genes placed by orthology)
lpxA activates KDO2-lipid A.

## Genes
lpxA (ANSO36C_05140): (GenBank) acyl-[acyl-carrier-protein]--UDP-N-acetylglucosamine O-acyltransferase [K00677; EC 2.3.1.129]
ANSO36C_04290: hypothetical protein [K01448; EC 3.5.1.28]
ANSO36C_09910: N-acetylmuramoyl-L-alanine amidase [K01448; EC 3.5.1.28]
ANSO36C_35070: N-acetylmuramoyl-L-alanine amidase [K01448; EC 3.5.1.28]
ANSO36C_40960: N-acetylmuramoyl-L-alanine amidase [K01448; EC 3.5.1.28]
ANSO36C_40970: N-acetylmuramoyl-L-alanine amidase [K01448; EC 3.5.1.28]
ANSO36C_10090: hemolysin D [K03585]
ANSO36C_27510: peptidyl-prolyl cis-trans isomerase [K03767; EC 5.2.1.8]
